MapMan bin: Lipid metabolism > sphingolipid biosynthesis > ceramide kinase
Species: Panicum hallii
Database: MapMan bin assignment (PLAZA 5.0)
Identifier: 5.4.13
Parent bin: Lipid metabolism > sphingolipid biosynthesis

Genes assigned to this bin (1):
- Pahal.1G333200
